EMBL GEMs Bacillus ndiopicus: Purine metabolism
Organism: Bacillus ndiopicus
4 reactions and 4 genes.
The model file names no subsystems; reactions are grouped by the subsystem or pathway that their identifiers have in BiGG, VMH, KEGG or MetaCyc, so a group may be only a fragment of its pathway.

- Allantoin [extracellular space] + H+ [extracellular space] <-> Allantoin [cytosol] + H+ [cytosol]. Allantoin transport in via proton symport, encoded by WP_042477448.1.
- ATP + Deoxyadenosine -> ADP + DAMP + H+ in the cytosol. Deoxyadenosine kinase (EC 2.7.1.76), encoded by WP_042479360.1.
- ATP + Deoxyguanosine -> ADP + DGMP + H+ in the cytosol. Deoxyguanosine kinase (EC 2.7.1.113, 2.7.1.145, 2.7.1.74), encoded by WP_042479266.1.
- ATP + IDP -> ADP + ITP in the cytosol. Nucleoside diphosphate kinase  ATPIDP (EC 2.7.4.6), encoded by WP_042477979.1.

Genes: WP_042477448.1, WP_042479360.1, WP_042479266.1, WP_042477979.1